L-histidine biosynthesis in Methylobacterium soli

Class: Amino-acid biosynthesis. Proteins placed by automatic annotation (unreviewed entries).

Sub-pathway: L-histidine from 5-phospho-alpha-D-ribose 1-diphosphate
Step 1 of 9: ATP phosphoribosyltransferase (EC 2.4.2.17). Genes: hisG (F6X53_11820, A0A6L3T266)
  1-(5-phospho-beta-D-ribosyl)-ATP + diphosphate = 5-phospho-alpha-D-ribose 1-diphosphate + ATP [RHEA:18473]
Step 2 of 9: phosphoribosyl-ATP diphosphatase (EC 3.6.1.31). Genes: hisE (F6X53_26100, A0A6L3STV9)
  1-(5-phospho-beta-D-ribosyl)-ATP + H2O = 1-(5-phospho-beta-D-ribosyl)-5'-AMP + diphosphate + H(+) [RHEA:22828]
Step 3 of 9: phosphoribosyl-AMP cyclohydrolase (EC 3.5.4.19); phosphoribosyl-ATP diphosphatase (EC 3.6.1.31). Genes: hisI (F6X53_20330, A0A6L3T1R5)
  1-(5-phospho-beta-D-ribosyl)-5'-AMP + H2O = 1-(5-phospho-beta-D-ribosyl)-5-[(5-phospho-beta-D-ribosylamino)methylideneamino]imidazole-4-carboxamide [RHEA:20049]
  1-(5-phospho-beta-D-ribosyl)-ATP + H2O = 1-(5-phospho-beta-D-ribosyl)-5'-AMP + diphosphate + H(+) [RHEA:22828]
Step 4 of 9: 1-(5-phosphoribosyl)-5-[(5-phosphoribosylamino)methylideneamino]imidazole-4-carboxamide isomerase (EC 5.3.1.16). Genes: hisA (F6X53_26090, A0A6L3SR21)
  1-(5-phospho-beta-D-ribosyl)-5-[(5-phospho-beta-D-ribosylamino)methylideneamino]imidazole-4-carboxamide = 5-[(5-phospho-1-deoxy-D-ribulos-1-ylimino)methylamino]-1-(5-phospho-beta-D-ribosyl)imidazole-4-carboxamide [RHEA:15469]
Step 5 of 9: imidazole glycerol-phosphate synthase (EC 4.3.2.10). Genes: hisF (F6X53_26095, A0A6L3SRX6)
  5-[(5-phospho-1-deoxy-D-ribulos-1-ylimino)methylamino]-1-(5-phospho-beta-D-ribosyl)imidazole-4-carboxamide + L-glutamine = D-erythro-1-(imidazol-4-yl)glycerol 3-phosphate + 5-amino-1-(5-phospho-beta-D-ribosyl)imidazole-4-carboxamide + L-glutamate + H(+) [RHEA:24793]
Step 5 of 9: imidazole glycerol-phosphate synthase (EC 4.3.2.10); glutaminase (EC 3.5.1.2). Genes: hisH (F6X53_26085, A0A6L3SQX4)
  5-[(5-phospho-1-deoxy-D-ribulos-1-ylimino)methylamino]-1-(5-phospho-beta-D-ribosyl)imidazole-4-carboxamide + L-glutamine = D-erythro-1-(imidazol-4-yl)glycerol 3-phosphate + 5-amino-1-(5-phospho-beta-D-ribosyl)imidazole-4-carboxamide + L-glutamate + H(+) [RHEA:24793]
  L-glutamine + H2O = L-glutamate + NH4(+) [RHEA:15889]
Step 6 of 9: imidazoleglycerol-phosphate dehydratase (EC 4.2.1.19). Genes: hisB (F6X53_26075, A0A6L3SR04)
  D-erythro-1-(imidazol-4-yl)glycerol 3-phosphate = 3-(imidazol-4-yl)-2-oxopropyl phosphate + H2O [RHEA:11040]
Step 7 of 9: histidinol-phosphate transaminase (EC 2.6.1.9). Genes: hisC (F6X53_24420, A0A6L3SRW7)
  L-histidinol phosphate + 2-oxoglutarate = 3-(imidazol-4-yl)-2-oxopropyl phosphate + L-glutamate [RHEA:23744]
Step 9 of 9: histidinol dehydrogenase (EC 1.1.1.23). Genes: hisD (F6X53_24460, A0A6L3SRQ0)
  L-histidinol + 2 NAD(+) + H2O = L-histidine + 2 NADH + 3 H(+) [RHEA:20641]
